EMBL GEMs Altererythrobacter dongtanensis KCTC 22672: Carbohydrates and related molecules
Organism: Altererythrobacter dongtanensis KCTC 22672
5 reactions and 2 genes.
The model file names no subsystems; reactions are grouped by the subsystem or pathway that their identifiers have in BiGG, VMH, KEGG or MetaCyc, so a group may be only a fragment of its pathway.

1. Aldehyde dehydrogenase  propanal  NAD
   H2O + NAD+ + Propanal -> 2 H+ + NADH + Propionate (n-C3:0)  (cytosol)
   Genes: WP_067676579.1

2. Aldehyde dehydrogenase  aminoacetaldehyde  NAD
   H2O + NAD+ + Aminoacetaldehyde -> Glycine + H+ + NADH  (cytosol)
   Genes: WP_067676579.1

3. Aldehyde dehydrogenase  hexanal  NAD, EC 1.2.1.3, 1.2.1.36, 1.2.1.48
   H2O + NAD+ + Hexanal -> 2 H+ + Hexanoate (n-C6:0) + NADH  (cytosol)
   Genes: WP_067676579.1

4. FORAMD, EC 3.5.1.49
   H2O + Formamide -> Formate + Ammonium  (cytosol)
   Genes: WP_067677532.1

5. Inositol catabolic reactions  lumped
   ATP + 2-Inosose -> ADP + Dihydroxyacetone phosphate + 2 H+ + Malonate semialdehyde  (cytosol)

Genes: WP_067676579.1, WP_067677532.1